Pathway: Lysosome - Pseudonocardia sp. EC080619-01
KEGG pathway pecq04142
Organism: Pseudonocardia sp. EC080619-01 (Prokaryotes > Bacteria > Actinomycetota > Pseudonocardia)
Projected from a reference pathway through KEGG orthologs, so not all of it need apply to this organism.
Class: Cellular Processes > Transport and catabolism

[Genes]
* AD017_27050: serine/threonine protein phosphatase [K13444; EC 1.8.3.7]
* AD017_23670: membrane protein [K24915]
